Protoporphyrin-IX biosynthesis in Acetohalobium arabaticum DSM 5501

Class: Porphyrin-containing compound metabolism. Proteins placed by automatic annotation (unreviewed entries).

Sub-pathway: 5-aminolevulinate from L-glutamyl-tRNA(Glu)
Step 1 of 2: glutamyl-tRNA reductase (EC 1.2.1.70). Genes: hemA (Acear_0541, D9QV25)
  (S)-4-amino-5-oxopentanoate + tRNA(Glu) + NADP(+) = L-glutamyl-tRNA(Glu) + NADPH + H(+) [RHEA:12344]
Step 2 of 2: glutamate-1-semialdehyde 2,1-aminomutase (EC 5.4.3.8). Genes: hemL (Acear_0548, D9QV32)
  (S)-4-amino-5-oxopentanoate = 5-aminolevulinate [RHEA:14265]

Sub-pathway: coproporphyrinogen-III from 5-aminolevulinate
Step 1 of 4: porphobilinogen synthase (EC 4.2.1.24). Genes: Acear_0545 (D9QV29)
  2 5-aminolevulinate = porphobilinogen + 2 H2O + H(+) [RHEA:24064]
Step 2 of 4: hydroxymethylbilane synthase (EC 2.5.1.61). Genes: hemC (Acear_0543, D9QV27)
  4 porphobilinogen + H2O = hydroxymethylbilane + 4 NH4(+) [RHEA:13185]
